Pinene, camphor and geraniol degradation - Frankia alni
KEGG pathway fal00907
Organism: Frankia alni (Prokaryotes > Bacteria > Actinomycetota > Frankia)
Derived from the reference map by orthology, which does not show that the pathway is active here.
Class: Metabolism > Metabolism of terpenoids and polyketides

[Reactions]
* 7-Methyl-3-oxo-6-octenoyl-CoA => 5-Methylhex-4-enoyl-CoA. 7-Methyl-3-oxo-6-octenoyl-CoA + CoA <=> 5-Methylhex-4-enoyl-CoA + Acetyl-CoA (R08091, EC 2.3.1.16). Catalysed by acetyl-CoA acyltransferase: FRAAL2097, FRAAL2514, FRAAL3848, fadA (FRAAL4934), fadA (FRAAL5482).
* 5-Methyl-3-oxo-4-hexenoyl-CoA => 3-Methylcrotonyl-CoA. 5-Methyl-3-oxo-4-hexenoyl-CoA + CoA <=> 3-Methylcrotonyl-CoA + Acetyl-CoA (R08095, EC 2.3.1.16). Catalysed by acetyl-CoA acyltransferase: FRAAL2097, FRAAL2514, FRAAL3848, fadA.
